Organism: Xenorhabdus bovienii str. kraussei Quebec. Proteins placed by automatic annotation (unreviewed entries).

Member: cysteine desulfurase (EC 2.8.1.7). Genes: iscS (XBKQ1_1410050, A0A077PDH0)
  (sulfur carrier)-H + L-cysteine = (sulfur carrier)-SH + L-alanine [RHEA:43892]

Pathway: iron-sulfur cluster biosynthesis (cofactor biosynthesis) in Xenorhabdus bovienii str. kraussei Quebec.
